# Protein biosynthesis > organelle machinery > mitochondrial ribosome > large ribosomal subunit proteome > component mtRPL9

Organism: Trifolium pratense
Source: MapMan bin assignment (PLAZA 5.0)

Genes assigned to this bin (1):
- TPR.G34143

Identifier: 17.7.1.1.9
Parent bin: Protein biosynthesis > organelle machinery > mitochondrial ribosome > large ribosomal subunit proteome
